Organism: Krasilnikoviella flava. Proteins placed by automatic annotation (unreviewed entries).

Member: D-alanine--D-alanine ligase (EC 6.3.2.4). Genes: ddl (SAMN04324258_2390, A0A1T5KUR0)
  2 D-alanine + ATP = D-alanyl-D-alanine + ADP + phosphate + H(+) [RHEA:11224]
Member: UDP-N-acetylmuramate dehydrogenase (EC 1.3.1.98). Genes: murB (SAMN04324258_1155, A0A1T5J9A7)
  UDP-N-acetyl-alpha-D-muramate + NADP(+) = UDP-N-acetyl-3-O-(1-carboxyvinyl)-alpha-D-glucosamine + NADPH + H(+) [RHEA:12248]
Member: glutamate racemase (EC 5.1.1.3). Genes: murI (SAMN04324258_3682, A0A1T5LPD5)
  L-glutamate = D-glutamate [RHEA:12813]
Member: UDP-N-acetylmuramoyl-L-alanine--D-glutamate ligase (EC 6.3.2.9). Genes: murD (SAMN04324258_3952, A0A1T5LV36)
  UDP-N-acetyl-alpha-D-muramoyl-L-alanine + D-glutamate + ATP = UDP-N-acetyl-alpha-D-muramoyl-L-alanyl-D-glutamate + ADP + phosphate + H(+) [RHEA:16429]
Member: UDP-N-acetylglucosamine 1-carboxyvinyltransferase (EC 2.5.1.7). Genes: murA (SAMN04324258_2380, A0A1T5KSW7)
  phosphoenolpyruvate + UDP-N-acetyl-alpha-D-glucosamine = UDP-N-acetyl-3-O-(1-carboxyvinyl)-alpha-D-glucosamine + phosphate [RHEA:18681]
Member: UDP-N-acetylmuramate--L-alanine ligase (EC 6.3.2.8). Genes: murC (SAMN04324258_3955, A0A1T5LUG7)
  UDP-N-acetyl-alpha-D-muramate + L-alanine + ATP = UDP-N-acetyl-alpha-D-muramoyl-L-alanine + ADP + phosphate + H(+) [RHEA:23372]
Member: UDP-N-acetylmuramoyl-tripeptide--D-alanyl-D-alanine ligase (EC 6.3.2.10). Genes: murF (SAMN04324258_3950, A0A1T5LV55)
  D-alanyl-D-alanine + UDP-N-acetyl-alpha-D-muramoyl-L-alanyl-gamma-D-glutamyl-meso-2,6-diaminopimelate + ATP = UDP-N-acetyl-alpha-D-muramoyl-L-alanyl-gamma-D-glutamyl-meso-2,6-diaminopimeloyl-D-alanyl-D-alanine + ADP + phosphate + H(+) [RHEA:28374]
Member: phospho-N-acetylmuramoyl-pentapeptide-transferase (EC 2.7.8.13). Genes: mraY (SAMN04324258_3951, A0A1T5LU41)
  UDP-N-acetyl-alpha-D-muramoyl-L-alanyl-gamma-D-glutamyl-meso-2,6-diaminopimeloyl-D-alanyl-D-alanine + di-trans,octa-cis-undecaprenyl phosphate = di-trans,octa-cis-undecaprenyl diphospho-N-acetyl-alpha-D-muramoyl-L-alanyl-D-glutamyl-meso-2,6-diaminopimeloyl-D-alanyl-D-alanine + UMP [RHEA:28386]
Member: undecaprenyldiphospho-muramoylpentapeptide beta-N-acetylglucosaminyltransferase (EC 2.4.1.227). Genes: murG (SAMN04324258_3954, A0A1T5LV74)
  di-trans,octa-cis-undecaprenyl diphospho-N-acetyl-alpha-D-muramoyl-L-alanyl-D-glutamyl-meso-2,6-diaminopimeloyl-D-alanyl-D-alanine + UDP-N-acetyl-alpha-D-glucosamine = di-trans,octa-cis-undecaprenyl diphospho-[N-acetyl-alpha-D-glucosaminyl-(1->4)]-N-acetyl-alpha-D-muramoyl-L-alanyl-D-glutamyl-meso-2,6-diaminopimeloyl-D-alanyl-D-alanine + UDP + H(+) [RHEA:31227]
Other members. Genes: SAMN04324258_1156 (A0A1T5J9I2), murE (SAMN04324258_3949, A0A1T5LUF2)

Pathway: peptidoglycan biosynthesis (cell wall biogenesis) in Krasilnikoviella flava.
